Peroxisome - Clostridium saccharobutylicum
KEGG pathway csb04146
Organism: Clostridium saccharobutylicum (Prokaryotes > Bacteria > Clostridia > Clostridium)
Projected from a reference pathway through KEGG orthologs, so not all of it need apply to this organism.
Class: Cellular Processes > Transport and catabolism

## Genes
* nudC (CLSA_c37410): NADH pyrophosphatase NudC [K03426; EC 3.6.1.22]
* icd (CLSA_c11660): isocitrate dehydrogenase [K00031; EC 1.1.1.42]
* sodA (CLSA_c22230): superoxide dismutase [K04564; EC 1.15.1.1]
